NAD Metabolism in Franconibacter pulveris DSM 19144
Subsystem of EMBL GEMs Franconibacter pulveris DSM 19144, a genome-scale metabolic model of Franconibacter pulveris DSM 19144. It holds 4 reactions and 2 genes.
The model file names no subsystems; reactions are grouped by the subsystem or pathway that their identifiers have in BiGG, VMH, KEGG or MetaCyc, so a group may be only a fragment of its pathway.

1. NMN synthetase (NMNS), EC 2.4.2.12
   H+ + Nicotinamide + 5-Phospho-alpha-D-ribose 1-diphosphate => NMN + Diphosphate  (cytosol)
   Genes: WP_024558164.1

2. Nicotinamide ribonucleotide phosphohydrolase (NMNHYD), EC 3.1.3.5
   H2O + NMN => Phosphate + N Ribosylnicotinamide C11H15N2O5  (cytosol)
   Genes: WP_024557135.1

3. Nucleotide phosphatase (NP1), EC 2.4.2.1
   H+ + Nicotinate + Alpha-D-Ribose 1-phosphate => Phosphate + Nicotinate D-ribonucleoside  (cytosol)

4. Nicotinate D-ribonucleotide synthase (ATP) (NICRNS), EC 2.7.1.173
   ATP + Nicotinate D-ribonucleoside => ADP + H+ + Nicotinate D-ribonucleotide  (cytosol)
   Genes: WP_024557135.1